# Photosynthesis > photophosphorylation > photosystem II > assembly > assembly factor (Psb32)

Organism: Digitaria exilis
Source: MapMan bin assignment (PLAZA 5.0)

Genes assigned to this bin (2):
- Dexi3A01G0024500
- Dexi3B01G0025170

Identifier: 1.1.1.3.12
Parent bin: Photosynthesis > photophosphorylation > photosystem II > assembly
